Organism: Paenibacillus lentus. Proteins placed by automatic annotation (unreviewed entries).

Sub-pathway: D-fructose 6-phosphate from N-acetylneuraminate
Step 3 of 5: N-acylglucosamine-6-phosphate 2-epimerase (EC 5.1.3.9). Genes: nanE (EIM92_16800, A0A3S8RXF5)
  an N-acyl-D-glucosamine 6-phosphate = an N-acyl-D-mannosamine 6-phosphate [RHEA:23932]
Step 5 of 5: glucosamine-6-phosphate deaminase (EC 3.5.99.6). Genes: nagB (EIM92_21005, A0A3Q8SDM2)
  alpha-D-glucosamine 6-phosphate + H2O = beta-D-fructose 6-phosphate + NH4(+) [RHEA:12172]

Pathway: N-acetylneuraminate degradation (amino-sugar metabolism) in Paenibacillus lentus.
